Cysteine and methionine metabolism - Chryseobacterium chendengshani
KEGG pathway cchn00270
Organism: Chryseobacterium chendengshani (Prokaryotes > Bacteria > Bacteroidota > Chryseobacterium)
Derived from the reference map by orthology, which does not show that the pathway is active here.
Only part of this genome's gene assignments is listed here.
Class: Metabolism > Amino acid metabolism

Cysteine and methionine are sulfur-containing amino acids. Cysteine is synthesized from serine through different pathways in different organism groups. In bacteria and plants, cysteine is converted from serine (via acetylserine) by transfer of hydrogen sulfide. In animals, methionine-derived homocysteine is used as sulfur source and its condensation product with serine (cystathionine) is converted to cysteine. Cysteine is metabolized to pyruvate in multiple routes. Methionine is an essential amino acid, which animals cannot synthesize. In bacteria and plants, methionine is synthesized from aspartate. S-Adenosylmethionine (SAM), synthesized from methionine and ATP, is a methyl group donor in many important transfer reactions including DNA methylation for regulation of gene expression. SAM may also be used to regenerate methionine in the methionine salvage pathway.

Methionine degradation (module M00035, partly present):
1. L-Methionine => S-Adenosyl-L-methionine. Orthophosphate + Diphosphate + S-Adenosyl-L-methionine <=> ATP + L-Methionine + H2O (R00177, EC 2.5.1.6). Catalysed by S-adenosylmethionine synthetase: metK (K0U91_07760).
2. S-Adenosyl-L-methionine => S-Adenosyl-L-homocysteine. Reaction R04858.
3. S-Adenosyl-L-homocysteine => L-Homocysteine. S-Adenosyl-L-homocysteine + H2O <=> Adenosine + L-Homocysteine (R00192, EC 3.13.2.1). Catalysed by adenosylhomocysteinase: ahcY (K0U91_01535).
4. L-Serine + L-Homocysteine => L-Cystathionine. Reaction R01290.
